L-cysteine biosynthesis in Breoghania corrubedonensis

Class: Amino-acid biosynthesis. Proteins placed by automatic annotation (unreviewed entries).

Sub-pathway: L-cysteine from L-serine
Step 1 of 2: serine O-acetyltransferase (EC 2.3.1.30). Genes: C8N35_102370 (A0A2T5VD47)
  L-serine + acetyl-CoA = O-acetyl-L-serine + CoA [RHEA:24560]
